Prephenate biosynthesis in Targowskia paracuniculus

Class: Metabolic intermediate biosynthesis. Proteins placed by automatic annotation (unreviewed entries).

Sub-pathway: prephenate from chorismate
Step 1 of 1: chorismate mutase (EC 5.4.99.5); prephenate dehydratase (EC 4.2.1.51). Genes: B0187_09260 (A0A1T0AQ92)
  chorismate = prephenate [RHEA:13897]
  prephenate + H(+) = 3-phenylpyruvate + CO2 + H2O [RHEA:21648]

Not placed at a step:
Other members. Genes: B0187_04105 (A0A1T0AV07)
